L-cysteine biosynthesis in Caballeronia glathei

Class: Amino-acid biosynthesis. Proteins placed by automatic annotation (unreviewed entries).

Sub-pathway: L-cysteine from L-serine
Step 1 of 2: serine O-acetyltransferase (EC 2.3.1.30). Genes: BG61_38260 (A0A069PSF4)
  L-serine + acetyl-CoA = O-acetyl-L-serine + CoA [RHEA:24560]
Step 2 of 2: cysteine synthase (EC 2.5.1.47). Genes: BG61_26085 (A0A069PI67)
  O-acetyl-L-serine + hydrogen sulfide = L-cysteine + acetate [RHEA:14829]
